EMBL GEMs Azohydromonas australica DSM 1124: Valine, leucine and isoleucine degradation
Organism: Azohydromonas australica DSM 1124
5 reactions and 5 genes.
The model file names no subsystems; reactions are grouped by the subsystem or pathway that their identifiers have in BiGG, VMH, KEGG or MetaCyc, so a group may be only a fragment of its pathway.

1. 3-hydroxyacyl-CoA dehydratase (3-hydroxyisobutyryl-CoA) (mitochondria), EC 4.2.1.17
   H2O + 2-Methylprop-2-enoyl-CoA → (S)-3-Hydroxyisobutyryl-CoA  (cytosol)

2. 2 Methylprop 2 enoyl CoA  2 Methylbut 2 enoyl CoA, EC 4.2.1.17
   H2O + Trans-2-Methylbut-2-enoyl-CoA ⇌ (S)-3-Hydroxy-2-methylbutyryl-CoA  (cytosol)
   Genes: WP_029000607.1 or WP_051242527.1

3. 3 hydroxyacyl CoA dehydrogenase  2 Methylacetoacetyl CoA, EC 1.1.1.35
   Nicotinamide adenine dinucleotide + (S)-3-Hydroxy-2-methylbutyryl-CoA ⇌ H+ + Nicotinamide adenine dinucleotide - reduced + 2-Methyl-3-acetoacetyl-CoA  (cytosol)
   Genes: WP_029001171.1

4. 2-Methylacetyl-CoA thiolase, EC 2.3.1.9
   Coenzyme A + 2-Methyl-3-acetoacetyl-CoA → Acetyl-CoA + Propanoyl-CoA  (cytosol)
   Genes: WP_028999587.1 or WP_029001172.1

5. 2-oxoisovalerate dehydrogenase (acylating; 3-methyl-2-oxopentanoate), EC 1.2.1.25
   (S)-3-Methyl-2-oxopentanoate + Coenzyme A + Nicotinamide adenine dinucleotide → CO2 + Nicotinamide adenine dinucleotide - reduced + 2-Methylbutanoyl-CoA  (cytosol)